One subsystem of EMBL GEMs Acidiphilium angustum ATCC 35903, a genome-scale metabolic model of Acidiphilium angustum ATCC 35903: 14 reactions and 1 gene.
The model file names no subsystems; reactions are grouped by the subsystem or pathway that their identifiers have in BiGG, VMH, KEGG or MetaCyc, so a group may be only a fragment of its pathway.

1. DPHAPC100
   CoA + C10:0-Medium-chain length Polyhydroxyalkanoate. → (R)-Hydroxydecanoyl-CoA + Medium-chain length Polyhydroxyalkanoate growing.  (cytosol)

2. PHAPC100
   (R)-Hydroxydecanoyl-CoA + Medium-chain length Polyhydroxyalkanoate growing. → CoA + C10:0-Medium-chain length Polyhydroxyalkanoate.  (cytosol)
   Genes: WP_029310672.1

3. PHAPC120
   (R)-3-Hydroxydodecanoyl-CoA + Medium-chain length Polyhydroxyalkanoate growing. → CoA + C12:0-Medium-chain length Polyhydroxyalkanoate.  (cytosol)
   Genes: WP_029310672.1

4. DPHAPC120
   CoA + C12:0-Medium-chain length Polyhydroxyalkanoate. → (R)-3-Hydroxydodecanoyl-CoA + Medium-chain length Polyhydroxyalkanoate growing.  (cytosol)

5. PHAPC121
   (R)-Hydroxydodecanoyl-5-en-CoA + Medium-chain length Polyhydroxyalkanoate growing. → CoA + C12:1-Medium-chain length Polyhydroxyalkanoate.  (cytosol)
   Genes: WP_029310672.1

6. DPHAPC121
   CoA + C12:1-Medium-chain length Polyhydroxyalkanoate. → (R)-Hydroxydodecanoyl-5-en-CoA + Medium-chain length Polyhydroxyalkanoate growing.  (cytosol)

7. PHAPC140
   (R)-3-hydroxytetradecanoyl-coa + Medium-chain length Polyhydroxyalkanoate growing. → CoA + C14:0-Medium-chain length Polyhydroxyalkanoate.  (cytosol)
   Genes: WP_029310672.1

8. DPHAPC140
   CoA + C14:0-Medium-chain length Polyhydroxyalkanoate. → (R)-3-hydroxytetradecanoyl-coa + Medium-chain length Polyhydroxyalkanoate growing.  (cytosol)

9. PHAPC141
   (R)-3-hydroxy-cis-myristol-7-eoyl-CoA + Medium-chain length Polyhydroxyalkanoate growing. → CoA + C14:1-Medium-chain length Polyhydroxyalkanoate.  (cytosol)
   Genes: WP_029310672.1

10. DPHAPC141
   CoA + C14:1-Medium-chain length Polyhydroxyalkanoate. → (R)-3-hydroxy-cis-myristol-7-eoyl-CoA + Medium-chain length Polyhydroxyalkanoate growing.  (cytosol)

11. PHAPC60
   (R)-Hydroxyhexanoyl-CoA + Medium-chain length Polyhydroxyalkanoate growing. → CoA + C6:0-Medium-chain length Polyhydroxyalkanoate  (cytosol)
   Genes: WP_029310672.1

12. DPHAPC60
   CoA + C6:0-Medium-chain length Polyhydroxyalkanoate → (R)-Hydroxyhexanoyl-CoA + Medium-chain length Polyhydroxyalkanoate growing.  (cytosol)

13. PHAPC80
   (R)-Hydroxyoctanoyl-CoA + Medium-chain length Polyhydroxyalkanoate growing. → CoA + C8:0-Medium-chain length Polyhydroxyalkanoate.  (cytosol)
   Genes: WP_029310672.1

14. DPHAPC80
   CoA + C8:0-Medium-chain length Polyhydroxyalkanoate. → (R)-Hydroxyoctanoyl-CoA + Medium-chain length Polyhydroxyalkanoate growing.  (cytosol)

Subsystem: PHAs Metabolism